panAsp_v2 (panAsp-GEM): Glutathione metabolism
Organism: Aspergillus oryzae
9 reactions and 5 genes.

1. 5-oxo-L-proline amidohydrolase (ATP-hydrolysing), EC 3.5.2.9
   5-oxo-L-proline + ATP + 2 H2O <=> ADP + L-glutamate + phosphate  (cytoplasm)
   Genes: cluster_1001
   Note: Added from OtherAsp via addRxnsAndMets()

2. glutathione gamma-glutamylaminopeptidase, EC 3.4.19.13
   H2O + glutathione <=> L-cysteinylglycine + L-glutamate  (cytoplasm)
   Genes: cluster_2019
   Note: Added from OtherAsp via addRxnsAndMets()

3. (5-glutamyl)-peptide:amino-acid 5-glutamyltransferase, EC 2.3.2.2
   H2O + R-S-Glutathione <=> L-glutamate + R-S-Cysteinylglycine  (cytoplasm)
   Genes: cluster_2019
   Note: Added from OtherAsp via addRxnsAndMets()

4. glutathione:L-amino-acid 5-glutamyltransferase, EC 2.3.2.2
   glutathione + L-Amino acid <=> L-cysteinylglycine + (5-L-Glutamyl)-L-amino acid  (cytoplasm)
   Genes: cluster_2019
   Note: Added from OtherAsp via addRxnsAndMets()

5. gamma-L-glutamyl-L-cysteine:glycine ligase (ADP-forming), EC 6.3.2.3
   ATP + gamma-L-glutamyl-L-cysteine + glycine <=> ADP + phosphate + glutathione  (cytoplasm)
   Genes: cluster_9091
   Note: Added from OtherAsp via addRxnsAndMets()

6. L-ornithine carboxy-lyase (putrescine-forming), EC 4.1.1.17
   L-ornithine <=> CO2 + putrescine  (cytoplasm)
   Genes: cluster_12964
   Note: Added from OtherAsp via addRxnsAndMets()

7. OtherAsp_R08358
   Trypanothione + Dehydroascorbate <=> Ascorbate + Trypanothione disulfide  (cytoplasm)
   Note: Added from OtherAsp via addRxnsAndMets()

8. OtherAsp_R08361
   Trypanothione + Tryparedoxin disulfide <=> Trypanothione disulfide + Tryparedoxin  (cytoplasm)
   Note: Added from OtherAsp via addRxnsAndMets()

9. glutathione:NADP+ oxidoreductase, EC 1.8.1.7
   NADP(+) + 2 glutathione <=> NADPH + oxidized glutathione  (mitochondrion)
   Genes: cluster_8393
   Note: Added from OtherAsp via addRxnsAndMets()